Lysine biosynthesis - Shewanella mangrovisoli
KEGG pathway smay00300
Organism: Shewanella mangrovisoli (Prokaryotes > Bacteria > other Gammaproteobacteria > Shewanella)
Genes are placed on KEGG's reference pathway by orthology. The organism may not use every step.
Class: Metabolism > Amino acid metabolism

## Lysine biosynthesis, succinyl-DAP pathway, aspartate => lysine (module M00016, complete in this genome)
(1) L-Aspartate => 4-Phospho-L-aspartate. ATP + L-Aspartate <=> ADP + 4-Phospho-L-aspartate (R00480, EC 2.7.2.4). Catalysed by aspartate kinase: lysC (K0H60_03580), K0H60_06010; bifunctional aspartokinase / homoserine dehydrogenase 1: thrA (K0H60_06100); bifunctional aspartokinase / homoserine dehydrogenase 2: K0H60_18100.
(2) 4-Phospho-L-aspartate => L-Aspartate 4-semialdehyde. L-Aspartate 4-semialdehyde + Orthophosphate + NADP+ <=> 4-Phospho-L-aspartate + NADPH + H+ (R02291, EC 1.2.1.11). Catalysed by aspartate-semialdehyde dehydrogenase: K0H60_07705.
(3) L-Aspartate 4-semialdehyde => (2S,4S)-4-Hydroxy-2,3,4,5-tetrahydrodipicolinate. L-Aspartate 4-semialdehyde + Pyruvate <=> (2S,4S)-4-Hydroxy-2,3,4,5-tetrahydrodipicolinate + H2O (R10147, EC 4.3.3.7). Catalysed by 4-hydroxy-tetrahydrodipicolinate synthase: dapA (K0H60_08605).
(4) (2S,4S)-4-Hydroxy-2,3,4,5-tetrahydrodipicolinate => 2,3,4,5-Tetrahydrodipicolinate. 2,3,4,5-Tetrahydrodipicolinate + NAD+ + H2O <=> (2S,4S)-4-Hydroxy-2,3,4,5-tetrahydrodipicolinate + NADH + H+ (R04198, EC 1.17.1.8). Catalysed by 4-hydroxy-tetrahydrodipicolinate reductase: dapB (K0H60_05105). Alternatively: 2,3,4,5-Tetrahydrodipicolinate + NADP+ + H2O <=> (2S,4S)-4-Hydroxy-2,3,4,5-tetrahydrodipicolinate + NADPH + H+ (R04199, EC 1.17.1.8). Catalysed by 4-hydroxy-tetrahydrodipicolinate reductase: dapB.
(5) 2,3,4,5-Tetrahydrodipicolinate => N-Succinyl-2-L-amino-6-oxoheptanedioate. Succinyl-CoA + 2,3,4,5-Tetrahydrodipicolinate + H2O <=> CoA + N-Succinyl-2-L-amino-6-oxoheptanedioate (R04365, EC 2.3.1.117). Catalysed by 2,3,4,5-tetrahydropyridine-2,6-dicarboxylate N-succinyltransferase: dapD (K0H60_14190).
(6) N-Succinyl-2-L-amino-6-oxoheptanedioate <=> N-Succinyl-LL-2,6-diaminoheptanedioate. N-Succinyl-LL-2,6-diaminoheptanedioate + 2-Oxoglutarate <=> N-Succinyl-2-L-amino-6-oxoheptanedioate + L-Glutamate (R04475, EC 2.6.1.17). Catalysed by acetylornithine/N-succinyldiaminopimelate aminotransferase: K0H60_03360.
(7) N-Succinyl-LL-2,6-diaminoheptanedioate => LL-2,6-Diaminoheptanedioate. N-Succinyl-LL-2,6-diaminoheptanedioate + H2O <=> Succinate + LL-2,6-Diaminoheptanedioate (R02734, EC 3.5.1.18). Catalysed by succinyl-diaminopimelate desuccinylase: dapE (K0H60_09710).
(8) LL-2,6-Diaminoheptanedioate <=> meso-2,6-Diaminoheptanedioate (R02735, EC 5.1.1.7). Catalysed by diaminopimelate epimerase: dapF (K0H60_02300).
(9) meso-2,6-Diaminoheptanedioate => L-Lysine. meso-2,6-Diaminoheptanedioate <=> L-Lysine + CO2 (R00451, EC 4.1.1.20). Catalysed by diaminopimelate decarboxylase: lysA (K0H60_02295).

## Further reactions
* meso-2,6-Diaminoheptanedioate => UDP-N-acetylmuramoyl-L-alanyl-gamma-D-glutamyl-meso-2,6-diaminopimelate. ATP + UDP-N-acetylmuramoyl-L-alanyl-D-glutamate + meso-2,6-Diaminoheptanedioate <=> ADP + Orthophosphate + UDP-N-acetylmuramoyl-L-alanyl-gamma-D-glutamyl-meso-2,6-diaminopimelate (R02788, EC 6.3.2.13). Catalysed by UDP-N-acetylmuramoyl-L-alanyl-D-glutamate--2,6-diaminopimelate ligase: murE (K0H60_18815).
* UDP-N-acetylmuramoyl-L-alanyl-gamma-D-glutamyl-meso-2,6-diaminopimelate => UDP-N-acetylmuramoyl-L-alanyl-D-glutamyl-6-carboxy-L-lysyl-D-alanyl-D-alanine. ATP + UDP-N-acetylmuramoyl-L-alanyl-gamma-D-glutamyl-meso-2,6-diaminopimelate + D-Alanyl-D-alanine <=> ADP + Orthophosphate + UDP-N-acetylmuramoyl-L-alanyl-D-glutamyl-6-carboxy-L-lysyl-D-alanyl-D-alanine (R04617, EC 6.3.2.10). Catalysed by UDP-N-acetylmuramoyl-tripeptide--D-alanyl-D-alanine ligase: murF (K0H60_18810).
* L-Homoserine <=> L-Aspartate 4-semialdehyde. L-Homoserine + NAD+ <=> L-Aspartate 4-semialdehyde + NADH + H+ (R01773, EC 1.1.1.3). Catalysed by bifunctional aspartokinase / homoserine dehydrogenase 1: thrA; bifunctional aspartokinase / homoserine dehydrogenase 2: K0H60_18100.
* L-Homoserine <=> L-Aspartate 4-semialdehyde. L-Homoserine + NADP+ <=> L-Aspartate 4-semialdehyde + NADPH + H+ (R01775, EC 1.1.1.3). Catalysed by bifunctional aspartokinase / homoserine dehydrogenase 1: thrA; bifunctional aspartokinase / homoserine dehydrogenase 2: K0H60_18100.

## Modules complete in this genome
* Lysine biosynthesis, succinyl-DAP pathway, aspartate => lysine (M00016)
